Tetrahydrofolate biosynthesis in Thiomicrospira aerophila AL3

Class: Cofactor biosynthesis. Proteins placed by automatic annotation (unreviewed entries).

Sub-pathway: 2-amino-4-hydroxy-6-hydroxymethyl-7,8-dihydropteridine diphosphate from 7,8-dihydroneopterin triphosphate
Step 3 of 4: dihydroneopterin aldolase (EC 4.1.2.25). Genes: THIAE_08640 (W0DXV4)
  7,8-dihydroneopterin = 6-hydroxymethyl-7,8-dihydropterin + glycolaldehyde [RHEA:10540]

Sub-pathway: 7,8-dihydrofolate from 2-amino-4-hydroxy-6-hydroxymethyl-7,8-dihydropteridine diphosphate and 4-aminobenzoate
Step 1 of 2: dihydropteroate synthase (EC 2.5.1.15). Genes: folP (THIAE_06390, W0DS18)
  (7,8-dihydropterin-6-yl)methyl diphosphate + 4-aminobenzoate = 7,8-dihydropteroate + diphosphate [RHEA:19949]

Sub-pathway: 5,6,7,8-tetrahydrofolate from 7,8-dihydrofolate
Step 1 of 1: dihydrofolate reductase (EC 1.5.1.3). Genes: THIAE_08680 (W0DT84)
  (6S)-5,6,7,8-tetrahydrofolate + NADP(+) = 7,8-dihydrofolate + NADPH + H(+) [RHEA:15009]

Not placed at a step:
Other members. Genes: THIAE_02475 (W0DQR4)
